Cell division > DNA replication > initiation > auxiliary factor (CDC45)
Beta vulgaris subsp. vulgaris, MapMan bin assignment (MapMan store resource 534)

Identifier: 13.1.2.1
Parent bin: Cell division > DNA replication > initiation

Genes assigned to this bin (1):
- bv7_179760_tmaj
